Siroheme biosynthesis in Neisseria animalis

Class: Porphyrin-containing compound metabolism. Proteins placed by automatic annotation (unreviewed entries).

Sub-pathway: precorrin-2 from uroporphyrinogen III
Step 1 of 1: uroporphyrinogen-III C-methyltransferase (EC 2.1.1.107); sirohydrochlorin ferrochelatase (EC 4.99.1.4); precorrin-2 dehydrogenase (EC 1.3.1.76). Genes: cobA (D0T90_10100, A0A5P3MT43)
  uroporphyrinogen III + 2 S-adenosyl-L-methionine = precorrin-2 + 2 S-adenosyl-L-homocysteine + H(+) [RHEA:32459]
  siroheme + 2 H(+) = sirohydrochlorin + Fe(2+) [RHEA:24360]
  precorrin-2 + NAD(+) = sirohydrochlorin + NADH + 2 H(+) [RHEA:15613]
